Phenylacetate degradation in Thiocapsa roseopersicina

Class: Aromatic compound metabolism. Proteins placed by automatic annotation (unreviewed entries).

Member: phenylacetate--CoA ligase (EC 6.2.1.30). Genes: SAMN05421783_11028 (A0A1H2X5F3), SAMN05421783_11030 (A0A1H2X6S7)
  2-phenylacetate + ATP + CoA = phenylacetyl-CoA + AMP + diphosphate [RHEA:20956]
